Valine, leucine and isoleucine degradation in unclassified Phascolarctobacterium (metagenomic species pangenome msp_0889)
Subsystem of Gut microbiome atlas model msp_0889, a genome-scale metabolic model of unclassified Phascolarctobacterium (metagenomic species pangenome msp_0889). It holds 8 reactions.
The model file names no subsystems; reactions are grouped by the subsystem or pathway that their identifiers have in BiGG, VMH, KEGG or MetaCyc, so a group may be only a fragment of its pathway.

1. (R)-2-Methyl-3-oxopropanoyl-CoA CoA-carbonylmutase, EC 5.4.99.2
   L-methylmalonyl-CoA <=> Succinyl-CoA  (cytosol)

2. L-Leucine:2-oxoglutarate aminotransferase, EC 2.6.1.42, 2.6.1.6, 2.6.1.67
   2-Oxoglutarate + L-Leucine <=> L-Glutamate + 4MOP  (cytosol)

3. L-Valine:2-oxoglutarate aminotransferase, EC 2.6.1.42, 2.6.1.6
   2-Oxoglutarate + L-Valine <=> L-Glutamate + 3-Methyl-2-oxobutanoate  (cytosol)

4. L-Isoleucine:2-oxoglutarate aminotransferase, EC 2.6.1.42
   2-Oxoglutarate + L-Isoleucine <=> L-Glutamate + 3MOP  (cytosol)

5. Propanoyl-CoA:carbon-dioxide ligase (ADP-forming), EC 6.4.1.3
   ATP + Propionyl-CoA + H2CO3 => ADP + Phosphate + H+ + D-methylmalonyl-CoA  (cytosol)

6. (R)-2-Methyl-3-oxopropanoyl-CoA 2-epimerase, EC 5.1.99.1
   L-methylmalonyl-CoA <=> D-methylmalonyl-CoA  (cytosol)

7. (S)-Methylmalonate semialdehyde:NAD+ oxidoreductase, EC 1.2.1.3
   H2O + NAD + 3-Oxo-2-methylpropanoate => NADH + 2 H+ + Methylmalonate  (cytosol)

8. 3-Methylbutanoyl-CoA:(acceptor) 2,3-oxidoreductase, EC 1.3.99.3, 1.3.99.10
   FADH2 + Dimethylacryloyl-CoA => FAD + Isovaleryl-CoA  (cytosol)